Organism: Arabidopsis thaliana
Source: MapMan bin assignment (MapMan store resource 532)

Genes assigned to this bin (1):
- PDX2 (pyridoxine biosynthesis 2)

MapMan bin: Coenzyme metabolism > pyridoxalphosphate biosynthesis > pyridoxal 5'-phosphate synthase complex > glutaminase component
Identifier: 7.7.1.2
Parent bin: Coenzyme metabolism > pyridoxalphosphate biosynthesis > pyridoxal 5'-phosphate synthase complex
